Siroheme biosynthesis in Flavobacterium chilense

Class: Porphyrin-containing compound metabolism. Proteins placed by automatic annotation (unreviewed entries).

Sub-pathway: sirohydrochlorin from precorrin-2
Step 1 of 1: precorrin-2 dehydrogenase (EC 1.3.1.76). Genes: SAMN05444484_11430 (A0A1M7MTB2)
  precorrin-2 + NAD(+) = sirohydrochlorin + NADH + 2 H(+) [RHEA:15613]
